RNA processing > organelle machinery > RNA modification > C-to-U RNA editing > PPR-type RNA editing factor activities > RNA editing factor (MEF21)
Oryza sativa Japonica Group, MapMan bin assignment (MapMan store resource 541)

Identifier: 16.6.2.2.4.16
Parent bin: RNA processing > organelle machinery > RNA modification > C-to-U RNA editing > PPR-type RNA editing factor activities

Genes assigned to this bin (1):
- LOC9268630 (pentatricopeptide repeat-containing protein At2g20540)
